# Pantothenate and CoA biosynthesis - Lysinibacillus xylanilyticus
KEGG pathway lxn00770
Organism: Lysinibacillus xylanilyticus (Prokaryotes > Bacteria > Bacilli > Lysinibacillus)
Derived from the reference map by orthology, which does not show that the pathway is active here.
Only part of this genome's gene assignments is listed here.
Class: Metabolism > Metabolism of cofactors and vitamins

Reactions:
* 5,6-Dihydrouracil <=> Uracil. 5,6-Dihydrouracil + NAD+ <=> Uracil + NADH + H+ (R00977, EC 1.3.1.1). Catalysed by dihydropyrimidine dehydrogenase (NAD+) subunit PreA: preA (ACQCPS_07650).
